Tetrahydrofolate interconversion in Novilysobacter ciconiae

Class: One-carbon metabolism. Proteins placed by automatic annotation (unreviewed entries).

Member: glycine hydroxymethyltransferase (EC 2.1.2.1). Genes: glyA (INQ41_02245, A0A7S6ZSP9)
  (6R)-5,10-methylene-5,6,7,8-tetrahydrofolate + glycine + H2O = (6S)-5,6,7,8-tetrahydrofolate + L-serine [RHEA:15481]
Member: methylenetetrahydrofolate reductase (NADH) (EC 1.5.1.54); methylenetetrahydrofolate reductase [NAD(P)H] (EC 1.5.1.20). Genes: metF (INQ41_02760, A0A7S6UGU9)
  (6S)-5-methyl-5,6,7,8-tetrahydrofolate + NAD(+) = (6R)-5,10-methylene-5,6,7,8-tetrahydrofolate + NADH + H(+) [RHEA:19821]
Member: methenyltetrahydrofolate cyclohydrolase (EC 3.5.4.9); methylenetetrahydrofolate dehydrogenase (NADP(+)) (EC 1.5.1.5). Genes: folD (INQ41_07295, A0A7S6ZRB0)
  (6R)-5,10-methenyltetrahydrofolate + H2O = (6R)-10-formyltetrahydrofolate + H(+) [RHEA:23700]
  (6R)-5,10-methylene-5,6,7,8-tetrahydrofolate + NADP(+) = (6R)-5,10-methenyltetrahydrofolate + NADPH [RHEA:22812]
